# Protein translocation > chloroplast > inner envelope Sec2 post-import insertion system

Organism: Daucus carota
Source: MapMan bin assignment (PLAZA 5.0)

Protein translocation > chloroplast > inner envelope Sec2 post-import insertion system > component SecY2 (2):
- DCAR_012471
- DCAR_032170

Protein translocation > chloroplast > inner envelope Sec2 post-import insertion system > component SecE2 (1):
DCAR_004401

Identifier: 23.1.4
Parent bin: Protein translocation > chloroplast
Child terms with annotated genes: Protein translocation > chloroplast > inner envelope Sec2 post-import insertion system > component SecY2 (2); Protein translocation > chloroplast > inner envelope Sec2 post-import insertion system > component SecE2 (1)
